Pathway: Histidine metabolism - Brachypodium distachyon (stiff brome)
KEGG pathway bdi00340
Organism: Brachypodium distachyon (stiff brome) (Eukaryotes > Plants > Monocots > Grass family)
Genes are placed on KEGG's reference pathway by orthology. The organism may not use every step.
Class: Metabolism > Amino acid metabolism

Histidine biosynthesis, PRPP => histidine (module M00026, complete in this genome)
1) 5-Phospho-alpha-D-ribose 1-diphosphate <=> 1-(5-Phospho-D-ribosyl)-ATP. 1-(5-Phospho-D-ribosyl)-ATP + Diphosphate <=> ATP + 5-Phospho-alpha-D-ribose 1-diphosphate (R01071, EC 2.4.2.17). Catalysed by ATP phosphoribosyltransferase: 100821967.
2) 1-(5-Phospho-D-ribosyl)-ATP => Phosphoribosyl-AMP. 1-(5-Phospho-D-ribosyl)-ATP + H2O <=> Phosphoribosyl-AMP + Diphosphate (R04035, EC 3.6.1.31). Catalysed by phosphoribosyl-AMP cyclohydrolase / phosphoribosyl-ATP pyrophosphohydrolase: 100840720.
3) Phosphoribosyl-AMP => 5-(5-Phospho-D-ribosylaminoformimino)-1-(5-phosphoribosyl)-imidazole-4-carboxamide. Phosphoribosyl-AMP + H2O <=> 5-(5-Phospho-D-ribosylaminoformimino)-1-(5-phosphoribosyl)-imidazole-4-carboxamide (R04037, EC 3.5.4.19). Catalysed by phosphoribosyl-AMP cyclohydrolase / phosphoribosyl-ATP pyrophosphohydrolase: 100840720.
4) 5-(5-Phospho-D-ribosylaminoformimino)-1-(5-phosphoribosyl)-imidazole-4-carboxamide <=> N-(5'-Phospho-D-1'-ribulosylformimino)-5-amino-1-(5''-phospho-D-ribosyl)-4-imidazolecarboxamide (R04640, EC 5.3.1.16). Catalysed by phosphoribosylformimino-5-aminoimidazole carboxamide ribotide isomerase: 100845389.
5) N-(5'-Phospho-D-1'-ribulosylformimino)-5-amino-1-(5''-phospho-D-ribosyl)-4-imidazolecarboxamide => D-erythro-1-(Imidazol-4-yl)glycerol 3-phosphate. N-(5'-Phospho-D-1'-ribulosylformimino)-5-amino-1-(5''-phospho-D-ribosyl)-4-imidazolecarboxamide + L-Glutamine <=> D-erythro-1-(Imidazol-4-yl)glycerol 3-phosphate + 1-(5'-Phosphoribosyl)-5-amino-4-imidazolecarboxamide + L-Glutamate (R04558, EC 4.3.2.10). Catalysed by imidazole glycerol-phosphate synthase: 100830050.
6) D-erythro-1-(Imidazol-4-yl)glycerol 3-phosphate => 3-(Imidazol-4-yl)-2-oxopropyl phosphate. D-erythro-1-(Imidazol-4-yl)glycerol 3-phosphate <=> 3-(Imidazol-4-yl)-2-oxopropyl phosphate + H2O (R03457, EC 4.2.1.19). Catalysed by imidazoleglycerol-phosphate dehydratase: 100843014.
7) 3-(Imidazol-4-yl)-2-oxopropyl phosphate <=> L-Histidinol phosphate. L-Histidinol phosphate + 2-Oxoglutarate <=> 3-(Imidazol-4-yl)-2-oxopropyl phosphate + L-Glutamate (R03243, EC 2.6.1.9). Catalysed by histidinol-phosphate aminotransferase: 100827679.
8) L-Histidinol phosphate => L-Histidinol. L-Histidinol phosphate + H2O <=> L-Histidinol + Orthophosphate (R03013, EC 3.1.3.15). Catalysed by inositol-phosphate phosphatase / L-galactose 1-phosphate phosphatase / histidinol-phosphatase: 100838580.
9) L-Histidinol => L-Histidinal. L-Histidinol + NAD+ <=> L-Histidinal + NADH + H+ (R03012, EC 1.1.1.23). Catalysed by histidinol dehydrogenase: 100824469.
10) L-Histidinal => L-Histidine. L-Histidinal + H2O + NAD+ <=> L-Histidine + NADH + H+ (R01163, EC 1.1.1.23). Catalysed by histidinol dehydrogenase: 100824469.

Further reactions
  L-Glutamate + L-Cysteine => gamma-L-Glutamyl-L-cysteine. ATP + L-Glutamate + L-Cysteine <=> ADP + Orthophosphate + gamma-L-Glutamyl-L-cysteine (R00894, EC 6.3.2.2). Catalysed by glutamate---cysteine ligase: 100837682.
  Imidazole-4-acetaldehyde => Imidazole-4-acetate. Imidazole-4-acetaldehyde + NAD+ + H2O <=> Imidazole-4-acetate + NADH + H+ (R04065, EC 1.2.1.3). Catalysed by aldehyde dehydrogenase (NAD+): 100824147, 100827821, 100833155, 100835945, 100836459, 100845463, 104584764; aldehyde dehydrogenase family 7 member A1: 100831288.
  Carnosine => beta-Alanyl-N(pi)-methyl-L-histidine. S-Adenosyl-L-methionine + Carnosine <=> S-Adenosyl-L-homocysteine + beta-Alanyl-N(pi)-methyl-L-histidine (R02144, EC 2.1.1.22). Catalysed by carnosine N-methyltransferase: 100840420.

Modules complete in this genome
  Histidine biosynthesis, PRPP => histidine (M00026)
